Organism: Bradyrhizobium amphicarpaeae. Proteins placed by automatic annotation (unreviewed entries).

Member: cytochrome-c oxidase (EC 7.1.1.9). Genes: ctaD (CIT40_02245, A0A2U8PMG9), ccoN (CIT40_08310, A0A2U8PQL5)
  4 Fe(II)-[cytochrome c] + O2 + 8 H(+)(in) = 4 Fe(III)-[cytochrome c] + 2 H2O + 4 H(+)(out) [RHEA:11436]
Other members. Genes: ccoP (CIT40_08325, A0A2U8PQE4)

Pathway: oxidative phosphorylation (energy metabolism) in Bradyrhizobium amphicarpaeae.
